2796361.3 (emmamglass/ProbioticsAndWomensHealth): Lipoic acid metabolism
Organism: Kingella bonacorsii
3 reactions and 2 genes.
The model file names no subsystems; reactions are grouped by the subsystem or pathway that their identifiers have in BiGG, VMH, KEGG or MetaCyc, so a group may be only a fragment of its pathway.
Gene identifiers with a prefix, such as koa:H3L93_01515, appear to be sequence matches in KEGG and can belong to other species.

- Apoprotein + Octanoyl-ACP <-> Protein N6-(octanoyl)lysine + H+ + ACP in the cytosol. octanoyl-[acp]:protein N6-octanoyltransferase (EC 2.3.1.181), encoded by koa:H3L93_01515.
- (R)-Lipoic acid + ATP -> PPi + Lipoyl-AMP in the cytosol. ATP:lipoate adenylyltransferase (EC 2.7.7.63), encoded by btre:F542_19430.
- Lipoyl-AMP + Apoprotein <-> Protein N6-(lipoyl)lysine + AMP + 2 H+ in the cytosol. rxn07585 (EC 2.7.7.63), encoded by btre:F542_19430.

Genes: koa:H3L93_01515, btre:F542_19430